Thiamine biosynthesis in Dyella thiooxydans ATSB10

Genome GCF_001641285.1 (Gammaproteobacteria); 2 of 11 orthologous groups present.

- ThiE, Thiamine monophosphate synthase (COG0352; EC 2.5.1.3): ATSB10_RS16705 (WP_063673857.1, 206 aa)
- ThiL, Thiamine monophosphate kinase (COG0611; EC 2.7.4.16): ATSB10_RS10635 (WP_063672680.1, 330 aa)
Not found in this genome: ThiC (COG0422), ThiD (COG0351), ThiS (COG2104), ThiI (COG0301), ThiG (COG2022), ThiH (COG1060), ThiM (COG2145), ThiN (COG1564), ThiR (COG1992)
